One subsystem of Path2Models BMID000000141562, a genome-scale metabolic model of Burkholderia sp. (strain CCGE1003): 26 reactions and 37 genes.
The model assigns no subsystems; reactions are grouped by the KEGG pathway of their KEGG reaction, so a group may be only a fragment of its pathway. Arrows are two-way because the pipeline did not curate directions.

- H(+) + 2-methoxy-6-(all-trans-octaprenyl)phenol + S-adenosyl-L-homocysteine <=> S-adenosyl-L-methionine + 3-(all-trans-octaprenyl)benzene-1,2-diol in the intracellular. S-adenosyl-L-methionine:3-(all-trans-octaprenyl)benzene-1,2-diol 2-O-methyltransferase (EC 2.1.1.222, 2.1.1.64), encoded by BC1003_2610 or MetaCyc_GBXV_1363_MONOMER.
- 3-(all-trans-octaprenyl)benzene-1,2-diol + H2O + NADP(+) <=> H(+) + 2-octaprenylphenol + dioxygen + NADPH in the intracellular. R04987 (EC 1.14.13.-), encoded by BC1003_0378 or MetaCyc_GBXV_382_MONOMER.
- H(+) + 4-hydroxy-3-octaprenylbenzoate <=> CO(2) + 2-octaprenylphenol in the intracellular. 3-octaprenyl-4-hydroxybenzoate carboxy-lyase (EC 4.1.1.-), encoded by BC1003_2695 or BC1003_3125 or BC1003_5914 or MetaCyc_GBXV_5989_MONOMER or MetaCyc_GBXV_5999_MONOMER or MetaCyc_GBXV_593_MONOMER or MetaCyc_GBXV_594_MONOMER or MetaCyc_GBXV_2743_MONOMER or MetaCyc_GBXV_3183_MONOMER.
- H(+) + 4-Hydroxy-3-polyprenylbenzoate <=> CO(2) + 2-Polyprenylphenol in the intracellular. 4-hydroxy-3-polyprenylbenzoate carboxy-lyase (EC 4.1.1.-), encoded by BC1003_2695 or BC1003_3125 or BC1003_5914.
- H2O + NADP(+) + 2-Polyprenyl-6-hydroxyphenol <=> H(+) + dioxygen + 2-Polyprenylphenol + NADPH in the intracellular. 2-polyprenylphenol,NADPH:oxygen oxidoreductase (6-hydroxylating), encoded by BC1003_0378.
- CO(2) + homogentisate <=> 3-(4-hydroxyphenyl)pyruvate + dioxygen in the intracellular. 4-Hydroxyphenylpyruvate:oxygen oxidoreductase (hydroxylating,decarboxylating) (EC 1.13.11.27), encoded by BC1003_3268 or BC1003_4434 or BC1003_5305 or BC1003_6010 or MetaCyc_GBXV_3336_MONOMER or MetaCyc_GBXV_4509_MONOMER or MetaCyc_GBXV_5380_MONOMER or MetaCyc_GBXV_6095_MONOMER.
- 2-oxoglutarate + L-tyrosine zwitterion <=> 3-(4-hydroxyphenyl)pyruvate + L-glutamate in the intracellular. L-tyrosine:2-oxoglutarate aminotransferase (EC 2.6.1.1, 2.6.1.5, 2.6.1.57, 2.6.1.9), encoded by BC1003_0308 or BC1003_2604 or BC1003_3159 or BC1003_2271 or BC1003_3749 or MetaCyc_GBXV_1540_MONOMER or MetaCyc_GBXV_2298_MONOMER.
- H2O + NADP(+) + 2-Polyprenyl-3-methyl-5-hydroxy-6-methoxy-1,4-benzoquinone <=> H(+) + dioxygen + NADPH + 2-Polyprenyl-3-methyl-6-methoxy-1,4-benzoquinone in the intracellular. R08775 (EC 1.14.13.-), encoded by BC1003_3066.
- S-adenosyl-L-homocysteine + 2-Polyprenyl-3-methyl-6-methoxy-1,4-benzoquinone <=> S-adenosyl-L-methionine + 2-Polyprenyl-6-methoxy-1,4-benzoquinone in the intracellular. R08774 (EC 2.1.1.201), encoded by BC1003_0375.
- H2O + 2-Polyprenyl-6-methoxy-1,4-benzoquinone <=> dioxygen + 2-Polyprenyl-6-methoxyphenol in the intracellular. R08773 (EC 1.14.13.-), encoded by BC1003_2921.
- H(+) + S-adenosyl-L-homocysteine + 2-Polyprenyl-6-methoxyphenol <=> S-adenosyl-L-methionine + 2-Polyprenyl-6-hydroxyphenol in the intracellular. S-adenosyl-L-methionine:3-polyprenylcatechol 1-O-methyltransferase (EC 2.1.1.222), encoded by BC1003_2610.
- S-adenosyl-L-homocysteine + Ubiquinone <=> S-adenosyl-L-methionine + 2-Polyprenyl-3-methyl-5-hydroxy-6-methoxy-1,4-benzoquinone in the intracellular. R08781 (EC 2.1.1.114, 2.1.1.64), encoded by BC1003_2610.
- H(+) + S-adenosyl-L-homocysteine + Ubiquinone-8 <=> S-adenosyl-L-methionine + 5-hydroxy-6-methoxy-3-methyl-2-octaprenyl-1,4-benzoquinone in the intracellular. R05614 (EC 2.1.1.64), encoded by BC1003_2610.
- H(+) + Phylloquinone + S-adenosyl-L-homocysteine <=> S-adenosyl-L-methionine + demethylphylloquinone in the intracellular. R06859 (EC 2.1.1.163), encoded by BC1003_0375.
- H(+) + S-adenosyl-L-homocysteine + Menaquinone <=> S-adenosyl-L-methionine + 2-Demethylmenaquinone in the intracellular. S-adenosyl-L-methione:demethylmenaquinone methyltransferase (EC 2.1.1.163), encoded by BC1003_0375.
- H(+) + S-adenosyl-L-homocysteine + 2-Octaprenyl-3-methyl-6-methoxy-1,4-benzoquinone <=> S-adenosyl-L-methionine + 6-methoxy-2-octaprenyl-1,4-benzoquinone in the intracellular. methyltransferase (EC 2.1.1.163, 2.1.1.201), encoded by BC1003_0375.
- 2-methoxy-6-(all-trans-octaprenyl)phenol + dioxygen + NADPH <=> 6-methoxy-2-octaprenyl-1,4-benzoquinone + H2O + NADP(+) in the intracellular. R04989 (EC 1.14.13.-), encoded by BC1003_2921.
- H(+) + H2O + NADP(+) + 2-Hexaprenyl-3-methyl-5-hydroxy-6-methoxy-1,4-benzoquinone <=> H(+) + dioxygen + NADPH + 2-Hexaprenyl-3-methyl-6-methoxy-1,4-benzoquinone in the intracellular. R04984 (EC 1.14.13.-), encoded by BC1003_3066.
- H2O + 4-hydroxybenzoyl-CoA(4-) <=> H(+) + CoA + 4-hydroxybenzoate in the intracellular. 4-Hydroxybenzoyl-CoA hydrolase (EC 3.1.2.23), encoded by BC1003_4831.
- 4-hydroxybenzoate + pyruvate <=> chorismate(2-) in the intracellular. chorismate pyruvate-lyase (4-hydroxybenzoate-forming) (EC 4.1.3.40), encoded by BC1003_1004 or MetaCyc_GBXV_1012_MONOMER.
- H(+) + diphosphate(3-) + 4-Hydroxy-3-polyprenylbenzoate <=> 4-hydroxybenzoate + all-trans-Polyprenyl diphosphate in the intracellular. Polyisopentenylpyrolinate:4-hydroxybenzoate nonaprenyltransferase (EC 2.5.1.-, 2.5.1.39), encoded by BC1003_0442.
- 4-hydroxybenzoate + all-trans-Octaprenyl diphosphate <=> diphosphate(3-) + 4-hydroxy-3-octaprenylbenzoate in the intracellular. all-trans-octaprenyl-diphosphate:4-hydroxybenzoate 3-octaprenyltransferase (EC 2.5.1.-, 2.5.1.39), encoded by BC1003_0442 or MetaCyc_GBXV_1791_MONOMER.
- H(+) + diphosphate(3-) + nonaprenyl-4-hydroxybenzoate <=> 4-hydroxybenzoate + Solanesyl diphosphate in the intracellular. solanesyl-diphosphate:4-hydroxybenzoate nonaprenyltransferase (EC 2.5.1.39), no gene assigned.
- all-trans-Hexaprenyl diphosphate + 4-hydroxybenzoate <=> diphosphate(3-) + 3-hexaprenyl-4-hydroxybenzoate in the intracellular. R05616 (EC 2.5.1.-, 2.5.1.39), no gene assigned.
- H(+) + NADH(2-) + Menaquinone <=> NAD(+) + Menaquinol in the intracellular. NADH:menaquinone oxidoreductase (EC 1.6.5.2), encoded by BC1003_4134.
- H(+) + NADH(2-) + Phylloquinone <=> phyllohydroquinone + NAD(+) in the intracellular. NADH:phylloquinone oxidoreductase (EC 1.6.5.2), encoded by BC1003_4134.

Subsystem: Ubiquinone and other terpenoid-quinone biosynthesis